Regulon: Lj0g3v0284449 targets (part 2 of 2)
Species: Lotus japonicus
Database: PlantRegMap
Method: promoter motif matches that lie in conserved elements or pass the FunTFBS conservation filter

Targets with a motif in a conserved element, continued:
Lj3g3v1382550, Lj4g3v3113520, Lj0g3v0176109, Lj0g3v0306189, Lj0g3v0324459, Lj0g3v0346339, Lj0g3v0319689, Lj2g3v3314550, Lj0g3v0330109, Lj0g3v0304829, Lj0g3v0296389, Lj0g3v0305169, Lj0g3v0307189, Lj1g3v0913110, Lj0g3v0357999, Lj4g3v0484050, Lj6g3v1491470, Lj0g3v0309269, Lj1g3v0128970, Lj4g3v1248000, Lj5g3v0255690, Lj0g3v0322239, Lj3g3v1238820, Lj1g3v4668250, Lj0g3v0347659,
Lj0g3v0362849, Lj0g3v0118199, Lj0g3v0354589, Lj0g3v0329219, Lj2g3v1204540, Lj1g3v2894980, Lj5g3v0105980, Lj0g3v0346619, Lj3g3v2575570, Lj3g3v2476580, Lj4g3v3114410, Lj0g3v0324239, Lj1g3v2811580, Lj0g3v0331499, Ljchlorog3v0011730, Lj0g3v0312349, Lj0g3v0343189, Lj0g3v0360829, Lj0g3v0352779, Lj2g3v0661380, Lj0g3v0343629, Lj0g3v0146329, Lj1g3v3716870, Lj0g3v0314949, Lj5g3v0642690,
Lj0g3v0301919, Lj0g3v0290349, Lj0g3v0340349, Lj0g3v0297649, Lj0g3v0153709, Lj0g3v0348879, Lj0g3v0335049, Lj3g3v2484080, Lj1g3v2067550, Lj5g3v1631040, Lj5g3v0855760, Lj5g3v0089470, Lj4g3v0483990, Lj0g3v0357919, Lj0g3v0345419, Lj0g3v0357799, Lj0g3v0343179, Lj0g3v0310569, Ljchlorog3v0014920, Lj0g3v0317589, Lj1g3v2141050, Lj0g3v0135389, Lj0g3v0354059, Lj0g3v0144199, Lj1g3v1816600,
Lj0g3v0111529, Lj1g3v2738200, Lj0g3v0294249, Lj3g3v2173750, Lj0g3v0314709, Lj4g3v2121650, Lj0g3v0164139, Lj2g3v0533670, Lj0g3v0342579, Lj2g3v1366050, Lj0g3v0186729, Lj0g3v0177249, Lj0g3v0303389, Lj0g3v0318939, Lj0g3v0357949, Lj4g3v0473080, Lj0g3v0113059, Lj3g3v3579380, Lj1g3v2299650, Lj1g3v1548870, Lj0g3v0129139, Lj0g3v0294239, Lj0g3v0113959, Lj0g3v0358679, Lj0g3v0362879,
Lj1g3v4012970, Lj0g3v0313629, Lj0g3v0326959, Lj0g3v0312699, Lj0g3v0327899, Lj0g3v0318829, Lj2g3v0636050, Lj4g3v2094900, Lj0g3v0312289, Lj3g3v2734980, Lj6g3v0753130, Lj5g3v1999310, Lj0g3v0304099, Lj5g3v0642740, Lj0g3v0008219, Lj0g3v0302159, Lj0g3v0129989, Lj3g3v1631570, Lj0g3v0214689, Lj0g3v0323129, Lj0g3v0338359, Lj0g3v0309859, Lj0g3v0143429, Lj1g3v1816610, Lj6g3v1018480,
Lj0g3v0115469, Lj0g3v0330659, Lj3g3v0938180, Lj0g3v0342899, Lj0g3v0330129, Lj0g3v0357289, Lj1g3v5021220, Lj1g3v4919830, Lj3g3v2330890, Lj0g3v0346919, Lj1g3v2823890, Lj5g3v0855790, Lj0g3v0304989, Lj0g3v0018989, Lj3g3v0679240, Lj0g3v0177589, Lj0g3v0259029, Lj0g3v0162269, Lj0g3v0026939, Lj0g3v0214569, Lj4g3v3114720, Lj0g3v0319629, Lj3g3v3527340, Lj0g3v0327099, Lj0g3v0078879,
Lj0g3v0295919, Lj0g3v0067619, Lj4g3v2730350, Lj4g3v0450770, Lj0g3v0290689, Lj0g3v0222179, Lj0g3v0262629, Lj0g3v0362579, Lj0g3v0312399, Lj0g3v0327529, Lj0g3v0313489, Lj2g3v2171700, Lj2g3v1768680, Lj1g3v0095090, Lj0g3v0140389, Lj0g3v0153229, Lj0g3v0301799, Lj0g3v0336619, Lj0g3v0259589, Lj0g3v0019019, Lj4g3v2655240, Lj1g3v2809310, Lj0g3v0292009, Lj0g3v0291679, Lj3g3v0766040,
Lj0g3v0345439, Lj0g3v0281969, Lj0g3v0296259, Lj0g3v0362109, Lj0g3v0307149, Lj2g3v0621600, Lj6g3v1693380, Lj0g3v0303669, Lj0g3v0335219, Lj0g3v0323379, Lj0g3v0210339, Lj5g3v1598310, Lj0g3v0301019, Lj0g3v0076099, Lj0g3v0289869, Lj1g3v4916380, Lj4g3v2139380, Lj1g3v1787430, Lj1g3v2796640, Lj0g3v0340329, Lj0g3v0306149, Lj0g3v0327469, Lj0g3v0350019, Lj5g3v0706550, Lj0g3v0316999,
Lj2g3v3034210, Lj0g3v0206599, Lj6g3v1138480, Lj5g3v0724630, Lj0g3v0342489, Lj3g3v2171540, Lj0g3v0291999, Lj5g3v1062400, Lj0g3v0357929, Lj2g3v1574130, Lj5g3v2183640, Lj0g3v0324829, Lj0g3v0335869, Lj3g3v2453370, Lj0g3v0321969, Lj0g3v0347019, Lj0g3v0333049, Lj0g3v0346169, Lj0g3v0325669, Lj0g3v0341539, Lj0g3v0283479, Lj4g3v3115030, Lj3g3v0564960, Lj0g3v0047109, Lj0g3v0332819,
Lj1g3v4435400.2, Lj2g3v1645520, Lj0g3v0200829, Lj0g3v0333779, Lj4g3v1635450, Lj0g3v0354769, Lj0g3v0323989, Lj0g3v0230249, Lj0g3v0355509, Lj3g3v2340930, Lj1g3v0128870, Lj0g3v0347899, Lj0g3v0315829, Lj1g3v4012770, Lj4g3v1314940, Lj4g3v3019490, Lj0g3v0299739, Lj1g3v4998460, Lj4g3v2140110, Lj0g3v0306549, Lj0g3v0305979, Lj5g3v0309120, Lj0g3v0329279, Lj3g3v0275840, Lj4g3v2313520,
Lj0g3v0214459, Lj4g3v0586770, Lj0g3v0314229, Lj0g3v0312519, Lj0g3v0311369, Lj0g3v0322739, Lj5g3v0658330, Lj0g3v0352859, Lj0g3v0332829, Lj1g3v4916320, Lj0g3v0335619, Lj4g3v0451050, Lj0g3v0324229, Ljmitog3v0000120, Lj0g3v0140019, Lj0g3v0349279, Lj1g3v1306850, Lj1g3v0268620, Lj0g3v0276199, Lj2g3v1106450, Lj0g3v0328139, Lj0g3v0330799, Lj0g3v0357809, Lj0g3v0349919, Lj1g3v4047260,
Lj1g3v3330620, Lj0g3v0347439, Lj4g3v1330670, Lj0g3v0241119, Lj4g3v1314960, Lj1g3v4919840, Lj0g3v0058489, Lj2g3v0690100, Lj0g3v0359479, Lj0g3v0103889, Lj0g3v0330199, Lj0g3v0312169, Lj5g3v2060740, Lj0g3v0210259, Lj0g3v0267869, Lj0g3v0310449, Lj5g3v2027180, Lj5g3v0998690, Lj0g3v0291899, Lj1g3v1354730, Lj4g3v0109440, Lj0g3v0309399, Lj0g3v0319189, Lj0g3v0291369, Lj2g3v1199900,
Lj0g3v0334319, Lj0g3v0095509, Lj6g3v1239590, Lj4g3v3114060, Lj0g3v0339009, Lj0g3v0346159, Lj4g3v1788170, Lj0g3v0351569, Lj0g3v0351669, Lj0g3v0198109, Lj3g3v3553980, Lj0g3v0309099, Lj1g3v1388160, Lj0g3v0324129, Lj0g3v0151119, Lj6g3v1139650, Lj0g3v0141289, Lj5g3v1927350, Lj0g3v0335999, Lj0g3v0339509, Lj5g3v2237550, Lj0g3v0336069, Lj0g3v0111539, Lj0g3v0362989, Lj0g3v0327909,
Lj0g3v0290469, Lj0g3v0333239, Lj0g3v0292929, Lj1g3v1289040, Lj0g3v0340489, Lj0g3v0356989, Lj0g3v0349949, Lj1g3v2139660, Lj0g3v0347089, Lj0g3v0317069, Lj0g3v0298169, Lj1g3v5060500, Lj0g3v0363959, Lj3g3v3639640, Lj2g3v0451480, Lj2g3v1536120, Lj0g3v0356719, Lj0g3v0236259, Lj0g3v0338569, Lj0g3v0360069, Lj1g3v2140790, Lj0g3v0317609, Lj4g3v1660960, Lj4g3v3114880, Lj1g3v0874380,
Lj4g3v2629900, Lj6g3v1318490, Lj3g3v1015570, Lj5g3v1453360, Lj0g3v0302249, Lj0g3v0337529, Lj0g3v0154969, Lj4g3v2192540, Lj4g3v0072320, Lj0g3v0317759, Lj5g3v0089490, Lj1g3v3076180, Lj1g3v0047820, Lj0g3v0322119, Lj0g3v0335879, Lj0g3v0300389, Lj0g3v0136479, Lj2g3v3121030, Lj0g3v0192269, Lj0g3v0293259, Lj0g3v0158289, Lj0g3v0335019, Lj0g3v0358199, Lj4g3v2730320, Lj0g3v0293939,
Lj0g3v0359229, Lj0g3v0225359, Lj0g3v0364279, Lj0g3v0329209, Lj5g3v2290060, Lj0g3v0293719, Lj0g3v0300499, Lj0g3v0192069, Lj0g3v0334969, Lj0g3v0300989, Lj0g3v0294729, Lj0g3v0315429, Lj4g3v1635540, Lj2g3v1457600, Lj5g3v0255670, Lj0g3v0362869, Lj0g3v0346579, Lj0g3v0334629, Lj0g3v0306889, Lj0g3v0318629, Lj2g3v1436870, Lj3g3v2807990, Lj0g3v0057929, Lj0g3v0324179, Lj0g3v0307379,
Lj0g3v0353499, Lj5g3v2237560, Lj0g3v0325369, Lj1g3v1733460, Lj3g3v2443260, Lj0g3v0301209, Lj1g3v0395830, Lj0g3v0337029, Lj0g3v0200749, Lj0g3v0335079, Lj0g3v0295989, Lj0g3v0240209, Lj0g3v0362299, Lj0g3v0335789, Lj6g3v1885540, Lj3g3v3056700, Lj2g3v2771280, Lj0g3v0323349, Lj1g3v5034920, Lj0g3v0293369, Lj0g3v0291049, Lj0g3v0312819, Lj0g3v0244719, Lj0g3v0271099, Lj0g3v0174029,
Lj0g3v0103399, Lj0g3v0312149, Lj6g3v0856580, Lj0g3v0335119, Lj5g3v0255680, Lj0g3v0358409, Lj2g3v2002610, Lj2g3v0661570, Lj0g3v0170179, Lj4g3v2093720, Lj0g3v0052459, Lj0g3v0292029, Lj2g3v3071920, Lj0g3v0294459, Lj0g3v0356079, Lj3g3v2517670, Lj0g3v0331389, Lj0g3v0125079, Lj0g3v0329899, Lj0g3v0307389, Lj1g3v3835520, Lj2g3v2183240, Lj0g3v0363359, Lj1g3v2975980, Lj0g3v0301489,
Lj2g3v0690230, Lj0g3v0335939, Lj0g3v0239079, Lj2g3v1242390, Lj0g3v0268089.2, Lj0g3v0310409, Lj0g3v0019639, Lj0g3v0119049, Lj0g3v0350049, Lj4g3v3114520, Lj0g3v0347779, Lj0g3v0321079, Lj0g3v0321089, Lj0g3v0314659, Lj0g3v0297359, Lj0g3v0350009, Lj2g3v1816230, Lj6g3v0522780, Lj0g3v0322159, Lj5g3v2045340, Lj0g3v0202689, Lj0g3v0158989, Lj0g3v0326279, Lj0g3v0353689, Lj0g3v0308529,
Lj0g3v0353569, Lj3g3v1059130, Lj0g3v0362449, Lj5g3v1207920, Lj5g3v1207960, Lj0g3v0208029, Lj5g3v1605680, Lj0g3v0323669, Lj0g3v0364199, Lj0g3v0347719, Lj0g3v0363999, Lj0g3v0324749, Lj0g3v0354139, Lj0g3v0316499, Lj1g3v0095010, Lj0g3v0105479, Lj3g3v2736240, Lj0g3v0341799, Lj3g3v0965920, Lj6g3v1525990, Lj0g3v0240669, Lj0g3v0363499, Lj0g3v0309179, Lj0g3v0331859, Lj4g3v2106090,
Lj5g3v0614610, Lj1g3v0128950, Lj0g3v0356459, Lj0g3v0332809, Lj3g3v1113010, Lj0g3v0258019, Lj2g3v2016220, Lj2g3v2017500, Lj0g3v0321309, Lj0g3v0348269, Lj0g3v0079189, Lj1g3v0261900, Lj0g3v0332199, Lj1g3v0128920, Lj0g3v0303629, Lj3g3v0681830, Lj0g3v0190339, Lj0g3v0340339, Lj0g3v0355799, Lj0g3v0312529, Lj1g3v1785810, Lj0g3v0150559, Lj0g3v0003599, Lj3g3v0821240, Lj0g3v0311599,
Lj0g3v0342359, Lj5g3v0614620, Lj0g3v0032159, Lj0g3v0284979, Lj0g3v0332899, Lj0g3v0293029, Lj0g3v0312009, Lj0g3v0259949, Lj1g3v0261810, Lj2g3v2124960, Lj0g3v0343979, Lj0g3v0260529, Lj0g3v0347959, Lj1g3v0579520, Lj0g3v0119699, Lj0g3v0210739, Lj5g3v0642700, Lj0g3v0325619, Lj0g3v0315419, Lj2g3v3224520, Lj1g3v3021090, Lj0g3v0301189, Lj0g3v0298479, Lj0g3v0343289, Lj0g3v0356859,
Lj0g3v0259919, Lj5g3v0013190, Lj0g3v0328829, Lj0g3v0309279, Lj1g3v2195310, Lj0g3v0332869, Lj0g3v0338959, Lj0g3v0339649, Lj0g3v0300219, Lj1g3v3932460, Lj1g3v0094970, Lj4g3v3018410, Lj2g3v1437110, Lj6g3v1984640, Lj0g3v0340449, Lj4g3v0166430, Lj0g3v0364129, Lj0g3v0155879, Lj0g3v0302819, Lj0g3v0307629, Lj2g3v1758490, Lj0g3v0290629, Lj0g3v0047999, Lj6g3v1765590, Lj0g3v0355559,
Lj0g3v0109839, Lj5g3v0855750, Lj1g3v0627420, Lj0g3v0303909, Lj0g3v0311069, Lj4g3v0071030, Lj0g3v0345339.3, Lj4g3v1489330, Lj0g3v0101039, Lj0g3v0321029, Lj0g3v0358879, Lj0g3v0136469, Lj0g3v0111269, Lj0g3v0298929, Lj0g3v0108879, Lj2g3v0690170, Lj1g3v4203440, Lj0g3v0355529, Lj4g3v2641110, Lj4g3v1881550, Lj4g3v0072250, Lj2g3v1988760, Lj0g3v0347569, Lj0g3v0272789.2, Lj2g3v0609640,
Lj1g3v1385270, Lj0g3v0291379, Lj4g3v1599270, Lj0g3v0134489, Lj0g3v0333979, Lj4g3v0072330, Lj0g3v0322859, Lj0g3v0004989, Lj0g3v0337199, Lj0g3v0317719, Lj4g3v0588830, Lj0g3v0334819, Lj0g3v0335949, Lj4g3v3114470, Lj0g3v0348249, Lj5g3v0279060, Lj0g3v0062609, Lj0g3v0082569, Lj0g3v0134039, Lj0g3v0356869, Lj3g3v0105890, Lj3g3v0420560, Lj1g3v4446650, Lj1g3v0330940, Ljchlorog3v0014940,
Lj0g3v0352759, Lj1g3v3902590, Lj0g3v0337959, Lj1g3v1911760, Lj0g3v0165909, Lj2g3v2016240, Lj0g3v0364229, Lj0g3v0034479, Lj0g3v0344069, Lj0g3v0310369, Lj0g3v0318689, Lj1g3v5060660, Lj5g3v2044980, Lj1g3v3443790, Lj0g3v0290909, Lj1g3v4715180, Lj6g3v1415830, Lj6g3v1525980, Lj0g3v0352029, Lj2g3v2537560, Lj3g3v3541720, Lj0g3v0362969, Lj0g3v0328429, Lj1g3v3716910, Lj1g3v0411500,
Lj0g3v0177449, Lj4g3v2973670, Lj6g3v1008050, Lj1g3v4957560, Lj0g3v0309459, Lj0g3v0359289, Lj0g3v0343939, Lj0g3v0344589, Lj2g3v0344990, Lj2g3v2704420, Lj3g3v2959700, Lj0g3v0344419, Lj0g3v0135239, Lj0g3v0241129, Lj0g3v0360819, Lj5g3v0473560, Lj3g3v0423930, Lj2g3v0345060, Lj0g3v0138569, Lj0g3v0318969, Lj0g3v0324249, Lj0g3v0361639, Lj0g3v0230239, Lj0g3v0304129, Lj0g3v0130589,
Lj0g3v0330179, Lj0g3v0318329, Lj2g3v1509510, Lj0g3v0316819, Lj3g3v1061480, Lj0g3v0134479, Lj0g3v0315509, Lj1g3v0318840, Lj0g3v0307199, Lj0g3v0364339, Lj0g3v0166369, Lj0g3v0326769, Lj4g3v3110660, Lj0g3v0335269, Lj0g3v0350769, Lj0g3v0110689, Lj2g3v0677960, Lj0g3v0361929, Lj2g3v0609630, Lj0g3v0186669, Lj0g3v0330459, Lj0g3v0357939, Lj0g3v0227039, Lj0g3v0102029, Lj0g3v0334809,
Lj0g3v0352119, Lj1g3v0268510, Lj0g3v0332779, Lj0g3v0264259, Lj0g3v0354629, Lj0g3v0357889, Lj1g3v1932490, Lj1g3v4554570, Lj0g3v0288829, Lj0g3v0207739, Lj0g3v0337409, Lj0g3v0066669, Lj0g3v0108819, Lj0g3v0353929, Lj0g3v0333639, Lj0g3v0311459, Lj1g3v3381430, Lj3g3v3235420, Lj3g3v2576830, Lj5g3v1976460, Lj4g3v2094910, Lj0g3v0358109, Lj4g3v0484040, Lj0g3v0318469, Lj0g3v0337039,
Lj0g3v0363029, Lj0g3v0324929, Lj0g3v0353189, Lj5g3v1864520, Lj4g3v2139390, Lj1g3v0579500, Lj0g3v0307799, Lj3g3v3678800, Lj0g3v0219269, Lj0g3v0299079, Lj6g3v1584620, Lj4g3v0654490, Lj0g3v0299609, Lj2g3v1649210, Lj1g3v3835410, Lj0g3v0329199, Lj0g3v0033719, Lj0g3v0308639, Lj0g3v0085399, Lj4g3v2140270, Lj0g3v0308149, Lj0g3v0099799, Lj1g3v1585820, Lj0g3v0348619, Lj0g3v0300489,
Lj0g3v0169399, Lj0g3v0269609, Lj0g3v0038959, Lj0g3v0324159, Lj0g3v0337319, Lj0g3v0362249, Lj4g3v1635460, Lj0g3v0325019, Lj6g3v1826370, Lj3g3v0338910, Lj0g3v0214579, Lj0g3v0355649, Lj0g3v0298439, Lj0g3v0309259, Lj0g3v0326759, Lj0g3v0301029, Lj1g3v3330570, Lj0g3v0339769, Lj1g3v4753050, Lj6g3v0758880, Lj0g3v0361429, Lj0g3v0170339, Lj0g3v0313589, Lj0g3v0320349, Lj0g3v0327319,
Lj0g3v0046709, Lj5g3v0855810, Lj0g3v0258859, Lj0g3v0323949, Lj1g3v2975970, Lj2g3v1816240, Lj0g3v0343449, Lj5g3v0802980, Lj0g3v0322499, Lj0g3v0106989, Lj0g3v0357509, Lj5g3v1353020, Lj1g3v0786170, Lj0g3v0323979, Lj2g3v2904560, Lj4g3v1635390, Lj4g3v0331600, Lj1g3v4753030, Lj6g3v0758870, Lj0g3v0355369, Lj0g3v0353309, Lj0g3v0335629, Lj0g3v0352719, Lj0g3v0086109, Lj0g3v0354069,
Lj0g3v0352829, Lj1g3v1527420, Lj2g3v0795750, Lj2g3v2124980, Lj0g3v0330649, Lj0g3v0320729, Lj0g3v0322359, Lj0g3v0190249, Lj0g3v0134669, Lj4g3v0985720, Lj0g3v0356309, Lj1g3v4753020, Lj4g3v0484170, Lj1g3v1134050, Lj0g3v0254829, Lj0g3v0339719, Lj0g3v0233849, Lj5g3v0106020, Lj1g3v3330650, Lj2g3v2948510, Lj0g3v0101799, Lj5g3v0106010, Lj0g3v0268939, Lj0g3v0314219, Lj0g3v0077239,
Lj2g3v3072930, Lj5g3v1014570, Lj0g3v0317549, Lj0g3v0341979, Lj0g3v0323039, Lj0g3v0328579, Lj4g3v0281150, Lj0g3v0080969, Lj0g3v0338099, Lj1g3v3330260, Lj2g3v2088420, Lj0g3v0285809, Lj1g3v3608310, Lj0g3v0325139, Lj0g3v0337119, Lj0g3v0305259, Lj0g3v0316539, Lj0g3v0055389, Lj0g3v0295569, Lj5g3v2288970, Lj0g3v0340089, Lj0g3v0349339, Lj5g3v0855780, Lj4g3v0451040, Lj0g3v0348549,
Lj3g3v0917070, Lj2g3v1499340, Lj2g3v1903410, Lj0g3v0345499, Lj0g3v0339899, Lj2g3v0593040, Lj0g3v0343199, Lj0g3v0304859, Lj0g3v0096119, Lj2g3v1510890, Lj0g3v0100939, Lj3g3v0967760, Lj0g3v0360089, Lj0g3v0125579, Lj0g3v0300739, Lj1g3v3330640, Lj5g3v0642730, Lj0g3v0136449, Lj0g3v0351539, Lj0g3v0042969, Lj3g3v0306870, Lj1g3v1755650, Lj0g3v0217499, Lj1g3v3716860, Lj0g3v0358539,
Lj0g3v0342059, Lj0g3v0296689, Lj0g3v0347889, Lj5g3v1872980, Lj1g3v4012740, Lj0g3v0332629, Lj0g3v0099789, Lj0g3v0304499, Lj0g3v0212409, Lj4g3v0987830, Lj0g3v0333379, Lj0g3v0134029, Lj6g3v1879920, Lj4g3v1273640, Lj0g3v0316139, Lj0g3v0169459, Lj0g3v0077219, Lj0g3v0304839, Lj0g3v0207729, Lj2g3v2256210, Lj0g3v0298919, Lj0g3v0341229, Lj0g3v0334869, Lj0g3v0102579, Lj0g3v0298239,
Lj0g3v0335069, Lj2g3v0415210, Lj0g3v0289409, Lj1g3v4730380, Lj0g3v0158279, Lj5g3v0540100, Lj0g3v0052469, Lj3g3v0338940, Lj0g3v0284969, Lj0g3v0336299, Lj0g3v0322729, Lj0g3v0016479, Lj0g3v0361319, Lj0g3v0058029, Lj0g3v0357279, Ljchlorog3v0014910, Lj4g3v0473360, Lj4g3v2977930, Lj0g3v0314599, Lj0g3v0274109, Lj0g3v0079239, Lj4g3v1399880, Lj0g3v0079849, Lj0g3v0145829, Lj1g3v4864240,
Lj4g3v3014660, Lj0g3v0362939, Lj0g3v0290729, Lj5g3v0977410, Lj1g3v3717100, Lj0g3v0324769, Lj3g3v0681820, Lj0g3v0321799, Lj0g3v0360019, Lj0g3v0042999, Lj1g3v3716890, Lj4g3v0473750, Lj3g3v2443250, Lj0g3v0296139, Lj2g3v2124910, Lj0g3v0346279, Lj0g3v0333739, Lj0g3v0314719, Lj0g3v0363449, Lj1g3v1648780, Lj0g3v0066489, Lj2g3v1155320, Lj0g3v0309329, Lj0g3v0345799, Lj0g3v0322129,
Lj4g3v3099500, Lj4g3v0484210, Lj1g3v0037730, Lj0g3v0324689, Lj0g3v0294009, Lj6g3v1187510, Lj5g3v1602280, Lj0g3v0337399, Lj1g3v3267760, Lj0g3v0336639, Lj3g3v3085960, Lj2g3v2246150, Lj0g3v0130939, Lj0g3v0349419, Lj0g3v0343959, Lj0g3v0359549, Lj0g3v0189379, Lj6g3v1887730, Lj0g3v0351559, Lj4g3v1599260, Lj6g3v1934010, Lj0g3v0346459, Lj6g3v1692980, Lj0g3v0357209, Lj3g3v0338900,
Lj0g3v0096869, Lj0g3v0333469, Lj3g3v1382540, Lj6g3v0919900, Lj0g3v0326119, Lj2g3v1278970, Lj0g3v0359519, Lj0g3v0346699, Lj0g3v0013109, Lj4g3v0450630, Lj0g3v0309719, Lj0g3v0351809, Lj0g3v0341049.3, Lj0g3v0332709, Lj0g3v0330699, Lj3g3v1680470, Lj0g3v0242819, Lj3g3v1295710, Lj0g3v0351709, Lj2g3v3339340, Lj0g3v0297899, Lj0g3v0342019, Lj0g3v0326559, Lj1g3v4578560, Lj2g3v1468390,
Lj0g3v0322009, Lj1g3v2052990, Lj0g3v0249419, Lj0g3v0359989, Lj4g3v0484000, Lj2g3v0776990, Lj0g3v0353969, Lj2g3v0435600, Lj0g3v0342219, Lj0g3v0325149, Lj2g3v3007540, Lj0g3v0307739, Lj0g3v0342329, Lj1g3v3389010, Lj5g3v1402640, Lj0g3v0310539, Lj0g3v0351249, Lj0g3v0297499, Lj1g3v0775750, Lj0g3v0361389, Lj0g3v0081319, Lj0g3v0352609, Lj5g3v0035420, Lj1g3v3407660, Lj0g3v0315489,
Lj1g3v1527430, Lj0g3v0306759, Lj0g3v0331199, Lj5g3v0942000, Lj5g3v1207940, Lj0g3v0360539, Lj1g3v0162590, Lj0g3v0321519, Lj0g3v0113949, Lj0g3v0114249, Lj0g3v0101349, Lj0g3v0332789, Lj0g3v0329129, Lj0g3v0350139, Lj0g3v0201099, Lj0g3v0306059, Lj1g3v0672340, Lj0g3v0193299, Lj0g3v0338949, Lj5g3v1962290, Lj0g3v0359759, Lj0g3v0173589, Lj0g3v0304769, Lj3g3v2309700, Lj3g3v1063700,
Lj5g3v1260880, Lj0g3v0292109, Lj0g3v0306429, Lj0g3v0107009, Lj0g3v0328519, Lj0g3v0194799, Lj0g3v0317239, Lj0g3v0290299, Lj3g3v0396030, Lj6g3v1691200, Lj2g3v1966140, Lj2g3v2002890, Lj6g3v1653290, Lj0g3v0022069, Lj4g3v0484200, Lj0g3v0310389, Lj6g3v1824240, Lj6g3v2193400, Lj0g3v0321949, Lj0g3v0291019, Lj2g3v2125000, Lj0g3v0293269, Lj1g3v4554560, Lj1g3v0112700, Lj4g3v3099310,
Lj0g3v0108949, Lj0g3v0352649, Lj0g3v0312789, Lj0g3v0312199, Lj2g3v1378870, Lj0g3v0359049, Lj3g3v1295870, Lj4g3v3115040, Lj0g3v0358889, Lj0g3v0311429, Lj0g3v0341729, Lj3g3v3527060, Lj4g3v3111700, Lj0g3v0296569, Lj0g3v0328209, Lj2g3v3314560, Lj0g3v0361749, Lj4g3v2140120, Lj0g3v0324419, Lj3g3v0663810, Lj0g3v0351309, Lj1g3v4730390, Lj0g3v0360159, Lj0g3v0322179, Lj0g3v0318069,
Lj0g3v0293699, Lj0g3v0303309, Lj4g3v1314950, Lj0g3v0351819, Lj6g3v1691050, Lj0g3v0317919, Lj0g3v0293919, Lj4g3v2120330, Ljchlorog3v0011710, Lj5g3v1699300, Lj2g3v2612000, Lj0g3v0290699, Lj2g3v1988750, Lj5g3v2027130, Lj0g3v0190269, Lj4g3v2578240, Lj0g3v0298839, Lj1g3v3218010, Lj4g3v0684220, Lj1g3v0395820, Lj0g3v0299469, Lj1g3v1912870, Lj0g3v0283469, Lj0g3v0210029, Lj2g3v1240070,
Lj0g3v0322289, Lj5g3v0106000, Lj0g3v0324869, Lj0g3v0126489, Lj2g3v0739590, Lj0g3v0304179, Lj0g3v0305319, Lj6g3v1333210, Lj1g3v1787420, Lj0g3v0309229, Lj1g3v1442480, Lj0g3v0210229, Lj0g3v0296959, Lj0g3v0288839, Lj0g3v0192159, Lj4g3v2604790, Lj0g3v0361989, Lj0g3v0318879, Lj0g3v0159279, Lj0g3v0294939, Lj0g3v0306069, Lj3g3v0338920, Lj0g3v0333679, Lj5g3v0769570, Lj1g3v2299660,
Lj0g3v0129889, Lj0g3v0301509, Lj0g3v0322249, Lj6g3v1318500, Lj0g3v0315439, Lj3g3v3237870, Lj0g3v0292849, Lj1g3v0037720, Lj0g3v0244069, Lj6g3v1692960, Lj4g3v1983220, Lj0g3v0302189, Lj0g3v0157379, Lj0g3v0324989, Lj1g3v3833830, Lj0g3v0279199, Lj0g3v0004979, Lj0g3v0193619, Lj0g3v0344569, Lj0g3v0298609, Lj0g3v0068289, Lj3g3v0938040, Lj0g3v0310559, Lj2g3v0473860, Lj1g3v1788410,
Lj0g3v0293009, Lj1g3v1788420, Lj5g3v0612090, Lj1g3v3918090, Lj1g3v0579490, Lj0g3v0299479, Lj1g3v0874370, Lj3g3v0681810, Lj0g3v0344259, Lj0g3v0351979, Lj0g3v0336249, Lj0g3v0296969, Lj0g3v0304399, Lj3g3v0950480, Lj0g3v0123969, Lj1g3v2156590, Lj3g3v0306880, Lj0g3v0301499, Lj0g3v0307269, Lj0g3v0020729, Lj1g3v2952250, Lj6g3v1088810, Lj0g3v0329779, Lj4g3v1331610, Lj4g3v3113530,
Lj6g3v1270790, Lj5g3v2179820, Lj0g3v0265799, Lj0g3v0316779, Lj0g3v0347949, Lj4g3v2337960, Lj4g3v1329730, Lj0g3v0266809, Lj0g3v0337659, Lj5g3v2179810, Lj0g3v0301179, Ljmitog3v0000300, Lj1g3v4955400, Lj0g3v0306049, Lj0g3v0313419, Lj1g3v2139650, Lj0g3v0311279, Lj3g3v0273620, Lj0g3v0223199.2, Lj1g3v0128930, Lj0g3v0077759, Lj4g3v2020470, Lj3g3v2341000, Lj3g3v2414040, Lj0g3v0326029,
Lj0g3v0335259, Lj0g3v0332369, Lj0g3v0060599, Lj0g3v0304009, Lj0g3v0353909, Lj0g3v0310379, Lj0g3v0248049, Lj4g3v3114870, Lj6g3v0753150, Lj0g3v0334619, Lj1g3v0047830, Lj0g3v0339859, Lj0g3v0019009, Lj0g3v0189289, Lj3g3v0336720, Lj0g3v0055009, Lj0g3v0335359, Lj0g3v0229899, Lj0g3v0087739, Lj0g3v0354109, Lj3g3v0115900, Lj0g3v0333579, Lj1g3v4955230, Lj0g3v0321099, Lj2g3v3072940,
Lj0g3v0355829, Lj0g3v0346789, Lj4g3v0619920, Lj0g3v0309509, Lj4g3v1597070, Lj3g3v0937700, Lj0g3v0319089, Lj0g3v0069719, Lj0g3v0303409, Lj0g3v0332689, Lj3g3v3079200, Lj2g3v1252500, Lj0g3v0339159, Lj0g3v0322599, Lj0g3v0289169, Lj0g3v0322509, Lj2g3v2256220, Lj4g3v0473790, Lj0g3v0303459, Lj2g3v2089770, Lj0g3v0301199, Lj4g3v2400980, Lj0g3v0293639, Lj0g3v0323509, Lj0g3v0345399,
Lj0g3v0334799, Lj0g3v0084769, Lj2g3v1695200, Lj5g3v0110930, Lj0g3v0348539, Lj4g3v2136040, Lj5g3v1602320, Lj0g3v0244169, Lj0g3v0333649, Lj0g3v0358009, Lj5g3v1602290, Lj3g3v2809300, Lj0g3v0190409, Lj0g3v0345389, Lj6g3v1088790, Lj0g3v0338719, Lj2g3v2624100, Lj0g3v0036499, Lj1g3v3592770, Lj0g3v0317539, Lj0g3v0352209, Lj0g3v0169469, Lj0g3v0336719, Lj1g3v3386950, Lj1g3v1079490,
Lj3g3v1393790, Lj0g3v0337309, Lj1g3v0094980, Lj0g3v0324679, Lj3g3v1953400, Lj1g3v2153450, Lj0g3v0330159, Lj3g3v2722640, Lj5g3v0296180, Lj0g3v0293179, Lj3g3v2824300, Lj0g3v0309729, Lj1g3v4918610, Lj6g3v1618280, Lj1g3v0705330, Lj6g3v0753160, Lj6g3v2006260, Lj0g3v0309479, Lj0g3v0080159, Lj0g3v0355069, Lj0g3v0307259, Lj1g3v0261800, Lj0g3v0331509, Lj1g3v4835130, Lj4g3v3095010,
Lj4g3v0473780, Lj6g3v0597010, Lj0g3v0300819, Lj0g3v0238569, Lj0g3v0316509, Lj0g3v0342929, Lj0g3v0303439, Lj2g3v0661520, Lj0g3v0135269, Lj4g3v2017240, Lj0g3v0353319, Lj3g3v1866040, Lj4g3v1845690, Lj6g3v1513580, Lj0g3v0331709, Lj0g3v0289899, Lj0g3v0055379, Lj0g3v0027029, Lj1g3v4753080, Lj0g3v0348309, Lj1g3v3342750, Lj0g3v0131869, Lj2g3v2124950, Lj0g3v0350339, Lj6g3v1538130,
Lj0g3v0226669, Lj3g3v0718720, Lj5g3v0255700, Lj2g3v1646570, Lj0g3v0268089.3, Lj0g3v0251479, Lj4g3v0961060, Lj0g3v0222629, Lj0g3v0350719, Lj0g3v0190289, Lj1g3v2581040, Lj1g3v2265060, Lj2g3v3260150, Lj6g3v2244450, Lj0g3v0318459, Lj0g3v0052489, Lj0g3v0167389, Lj0g3v0169149, Lj1g3v3231370.4, Lj0g3v0223199.3, Lj0g3v0298969, Lj0g3v0081359, Lj4g3v1389530, Lj3g3v3188450, Lj2g3v0661670,
Lj1g3v2063260, Lj0g3v0259599, Lj1g3v0051030, Lj0g3v0272639, Lj3g3v2838590, Lj0g3v0269849, Lj0g3v0298999, Lj0g3v0319509, Lj0g3v0170329, Lj0g3v0289419, Lj0g3v0315469, Lj0g3v0132549, Lj5g3v1530070, Lj0g3v0336559, Lj3g3v0002140, Lj0g3v0318099, Lj0g3v0309209, Lj1g3v4864280, Lj0g3v0308949, Lj0g3v0145879
